Organism: Cettia cetti. Proteins placed by automatic annotation (unreviewed entries).

Member: aminocarboxymuconate-semialdehyde decarboxylase (EC 4.1.1.45). Genes: Acmsd (CETCET_R00279, A0A7L3QEJ6)
  (2Z,4Z)-2-amino-3-carboxymuconate 6-semialdehyde + H(+) = 2-aminomuconate 6-semialdehyde + CO2 [RHEA:16557]

Pathway: quinolate metabolism (secondary metabolite metabolism) in Cettia cetti.
